Glycerophospholipid metabolism in Fusobacterium nucleatum CTI 2
Subsystem of AGORA2 Fusobacterium nucleatum CTI 2, a genome-scale metabolic model of Fusobacterium nucleatum CTI 2, version 2.01. It holds 80 reactions and 14 genes.

- 1,2-Diacyl-sn-glycerol (dioctadecanoyl, n-C18:0) + ATP → ADP + H+ + 1,2-dioctadecanoyl-sn-glycerol 3-phosphate in the cytosol. diacylglycerol kinase (n-C18:0) (EC 2.7.1.107), no gene assigned.
- CTP + H+ + 1,2-dioctadecanoyl-sn-glycerol 3-phosphate → CDP-1,2-dioctadecanoylglycerol + Diphosphate in the cytosol. CDP-diacylglycerol synthetase (n-C18:0) (EC 2.7.7.41), encoded by HMPREF1539_RS02750 or HMPREF1539_RS02830.
- CDP-1,2-dioctadecanoylglycerol + Glycerol 3-phosphate → CMP + H+ + Phosphatidylglycerophosphate (dioctadecanoyl, n-C18:0) in the cytosol. Phosphatidylglycerol synthase (n-C18:0) (EC 2.7.8.5), encoded by HMPREF1539_RS00475.
- H2O + Phosphatidylglycerophosphate (dioctadecanoyl, n-C18:0) → Phosphatidylglycerol (dioctadecanoyl, n-C18:0) + phosphate in the cytosol. phosphatidylglycerol phosphate phosphatase (n-C18:0) (EC 3.1.3.27), encoded by HMPREF1539_RS09880.
- 2 Phosphatidylglycerol (dioctadecanoyl, n-C18:0) ⇌ cardiolipin (tetraoctadecanoyl, n-C18:0) + Glycerol in the cytosol. stearoyl-cardiolipin synthase (EC 2.7.8.-), no gene assigned.
- ATP + Glycerol → ADP + Glycerol 3-phosphate + H+ in the cytosol. Glycerol Kinase (EC 2.7.1.30), encoded by HMPREF1539_RS10290.
- Dodecanoyl-ACP (n-C12:0ACP) + Glycerol 3-phosphate → 1-acyl-sn-glycerol 3-phosphate(2-) + acyl carrier protein in the cytosol. glycerol-3-phosphate acyltransferase (C12:0) (EC 2.3.1.15), encoded by HMPREF1539_RS08485 or HMPREF1539_RS03730 or HMPREF1539_RS04995.
- Glycerol 3-phosphate + cis-tetradec-7-enoyl-[acyl-carrier protein] (n-C14:1) → 1-tetradec-7-enoyl-sn-glycerol 3-phosphate + acyl carrier protein in the cytosol. glycerol-3-phosphate acyltransferase (C14:1) (EC 2.3.1.15), encoded by HMPREF1539_RS08485 or HMPREF1539_RS03730 or HMPREF1539_RS04995.
- Glycerol 3-phosphate + Palmitoyl-ACP (n-C16:0ACP) → 1-hexadecanoyl-sn-glycerol 3-phosphate + acyl carrier protein in the cytosol. glycerol-3-phosphate acyltransferase (C16:0) (EC 2.3.1.15), encoded by HMPREF1539_RS04995 or HMPREF1539_RS08485 or HMPREF1539_RS03730.
- Glycerol 3-phosphate + Octadecanoyl-ACP (n-C18:0ACP) → 1-octadecanoyl-sn-glycerol 3-phosphate + acyl carrier protein in the cytosol. glycerol-3-phosphate acyltransferase (C18:0) (EC 2.3.1.15), no gene assigned.
- 1-octadecanoyl-sn-glycerol 3-phosphate + Octadecanoyl-ACP (n-C18:0ACP) → acyl carrier protein + 1,2-dioctadecanoyl-sn-glycerol 3-phosphate in the cytosol. 1-octadecanoyl-sn-glycerol 3-phosphate O-acyltransferase (n-C18:0) (EC 2.3.1.51), no gene assigned.
- Glycerol 3-phosphate + NAD+ ⇌ Dihydroxyacetone phosphate + H+ + NADH in the cytosol. Glycerol-3-Phosphate Dehydrogenase (NAD) (EC 1.1.1.94), encoded by HMPREF1539_RS04800.
- Glycerol 3-phosphate + NADP+ → Dihydroxyacetone phosphate + H+ + NADPH in the cytosol. glycerol-3-phosphate dehydrogenase (NADP) (EC 1.1.1.94), encoded by HMPREF1539_RS04800.
- CDP-1,2-didodecanoylglycerol + Glycerol 3-phosphate → CMP + H+ + Phosphatidylglycerophosphate (didodecanoyl, n-C12:0) in the cytosol. Phosphatidylglycerol synthase (n-C12:0) (EC 2.7.8.5), encoded by HMPREF1539_RS00475.
- H2O + Phosphatidylglycerophosphate (didodecanoyl, n-C12:0) → Phosphatidylglycerol (didodecanoyl, n-C12:0) + phosphate in the cytosol. phosphatidylglycerol phosphate phosphatase (n-C14:0) (EC 3.1.3.27), encoded by HMPREF1539_RS09880.
- CDP-1,2-ditetradecanoylglycerol + Glycerol 3-phosphate → CMP + H+ + Phosphatidylglycerophosphate (ditetradecanoyl, n-C14:0) in the cytosol. Phosphatidylglycerol synthase (n-C14:0) (EC 2.7.8.5), encoded by HMPREF1539_RS00475.
- H2O + Phosphatidylglycerophosphate (ditetradecanoyl, n-C14:0) → Phosphatidylglycerol (ditetradecanoyl, n-C14:0) + phosphate in the cytosol. phosphatidylglycerol phosphate phosphatase (n-C14:0) (EC 3.1.3.27), encoded by HMPREF1539_RS09880.
- CDP-1,2-ditetradec-7-enoylglycerol + Glycerol 3-phosphate → CMP + H+ + Phosphatidylglycerophosphate (ditetradec-7-enoyl, n-C14:1) in the cytosol. Phosphatidylglycerol synthase (n-C14:1) (EC 2.7.8.5), encoded by HMPREF1539_RS00475.
- H2O + Phosphatidylglycerophosphate (ditetradec-7-enoyl, n-C14:1) → Phosphatidylglycerol (ditetradec-7-enoyl, n-C14:1) + phosphate in the cytosol. phosphatidylglycerol phosphate phosphatase (n-C14:1) (EC 3.1.3.27), encoded by HMPREF1539_RS09880.
- CDP-1,2-dihexadecanoylglycerol + Glycerol 3-phosphate → CMP + H+ + Phosphatidylglycerophosphate (dihexadecanoyl, n-C16:0) in the cytosol. Phosphatidylglycerol synthase (n-C16:0) (EC 2.7.8.5), encoded by HMPREF1539_RS00475.
- H2O + Phosphatidylglycerophosphate (dihexadecanoyl, n-C16:0) → Phosphatidylglycerol (dihexadecanoyl, n-C16:0) + phosphate in the cytosol. phosphatidylglycerol phosphate phosphatase (n-C16:0) (EC 3.1.3.27), encoded by HMPREF1539_RS09880.
- CDP-1,2-dihexadec-9-enoylglycerol + Glycerol 3-phosphate → CMP + H+ + Phosphatidylglycerophosphate (dihexadec-9-enoyl, n-C16:1) in the cytosol. Phosphatidylglycerol synthase (n-C16:1) (EC 2.7.8.5), encoded by HMPREF1539_RS00475.
- H2O + Phosphatidylglycerophosphate (dihexadec-9-enoyl, n-C16:1) → Phosphatidylglycerol (dihexadec-9-enoyl, n-C16:1) + phosphate in the cytosol. phosphatidylglycerol phosphate phosphatase (n-C16:1) (EC 3.1.3.27), encoded by HMPREF1539_RS09880.
- CDP-1,2-dioctadec-11-enoylglycerol + Glycerol 3-phosphate → CMP + H+ + Phosphatidylglycerophosphate (dioctadec-11-enoyl, n-C18:1) in the cytosol. Phosphatidylglycerol synthase (n-C18:1) (EC 2.7.8.5), encoded by HMPREF1539_RS00475.
- H2O + Phosphatidylglycerophosphate (dioctadec-11-enoyl, n-C18:1) → Phosphatidylglycerol (dioctadec-11-enoyl, n-C18:1) + phosphate in the cytosol. phosphatidylglycerol phosphate phosphatase (n-C18:1) (EC 3.1.3.27), encoded by HMPREF1539_RS09880.
- CDP-1,2-dianteisopentadecanoylglycerol (12-methyl-tetradecanoyl, anteiso-C15) + Glycerol 3-phosphate → CMP + H+ + Phosphatidylglycerophosphate (12-methyl-tetradecanoyl, anteiso-C15) in the cytosol. anteisopentadecanoyl-CDPdiacylglycerolsn-glycerol-3-phosphate 3-phosphatidyltransferase (EC 2.7.8.5), encoded by HMPREF1539_RS00475.
- H2O + Phosphatidylglycerophosphate (12-methyl-tetradecanoyl, anteiso-C15) → Phosphatidylglycerol (12-methyl-tetradecanoyl, anteiso-C15) + phosphate in the cytosol. anteisopentadecanoyl-Phosphatidylglycerophosphate phosphohydrolase (EC 3.1.3.27), encoded by HMPREF1539_RS09880.
- CDP-1,2-dianteisoheptadecanoylglycerol (14-methyl-hexadecanoyl, anteiso-C17) + Glycerol 3-phosphate → CMP + H+ + Phosphatidylglycerophosphate (14-methyl-hexadecanoyl, anteiso-C17) in the cytosol. anteisoheptadecanoyl-CDPdiacylglycerolsn-glycerol-3-phosphate 3-phosphatidyltransferase (EC 2.7.8.5), encoded by HMPREF1539_RS00475.
- H2O + Phosphatidylglycerophosphate (14-methyl-hexadecanoyl, anteiso-C17) → Phosphatidylglycerol (14-methyl-hexadecanoyl, anteiso-C17) + phosphate in the cytosol. anteisoheptadecanoyl-Phosphatidylglycerophosphate phosphohydrolase (EC 3.1.3.27), encoded by HMPREF1539_RS09880.
- CDP-1,2-diisotetradecanoylglycerol (12-methyl-tridecanoyl, iso-C14) + Glycerol 3-phosphate → CMP + H+ + Phosphatidylglycerophosphate (12-methyltridecanoyl, iso-C14) in the cytosol. isotetradecanoyl-CDPdiacylglycerolsn-glycerol-3-phosphate 3-phosphatidyltransferase (EC 2.7.8.5), encoded by HMPREF1539_RS00475.
- H2O + Phosphatidylglycerophosphate (12-methyltridecanoyl, iso-C14) → Phosphatidylglycerol (12-methyltridecanoyl, iso-C14) + phosphate in the cytosol. isotetradecanoyl-Phosphatidylglycerophosphate phosphohydrolase (EC 3.1.3.27), encoded by HMPREF1539_RS09880.
- CDP-1,2-diisopentadecanoylglycerol (13-methyl-tetradecanoyl, iso-C15) + Glycerol 3-phosphate → CMP + H+ + Phosphatidylglycerophosphate (13-methyltetradecanoyl, iso-C15) in the cytosol. isopentadecanoyl-CDPdiacylglycerolsn-glycerol-3-phosphate 3-phosphatidyltransferase (EC 2.7.8.5), encoded by HMPREF1539_RS00475.
- H2O + Phosphatidylglycerophosphate (13-methyltetradecanoyl, iso-C15) → Phosphatidylglycerol (13-methyltetradecanoyl, iso-C15) + phosphate in the cytosol. isopentadecanoyl-Phosphatidylglycerophosphate phosphohydrolase (EC 3.1.3.27), encoded by HMPREF1539_RS09880.
- CDP-1,2-diisohexadecanoylglycerol (14-methyl-pentadecanoyl, iso-C16) + Glycerol 3-phosphate → CMP + H+ + Phosphatidylglycerophosphate (14-methylpentadecanoyl, iso-C16) in the cytosol. isohexadecanoyl-CDPdiacylglycerolsn-glycerol-3-phosphate 3-phosphatidyltransferase (EC 2.7.8.5), encoded by HMPREF1539_RS00475.
- H2O + Phosphatidylglycerophosphate (14-methylpentadecanoyl, iso-C16) → Phosphatidylglycerol (14-methylpentadecanoyl, iso-C16) + phosphate in the cytosol. isohexadecanoyl-Phosphatidylglycerophosphate phosphohydrolase (EC 3.1.3.27), encoded by HMPREF1539_RS09880.
- CDP-1,2-diisoheptadecanoylglycerol (15-methyl-hexadecanoyl, iso-C17) + Glycerol 3-phosphate → CMP + H+ + Phosphatidylglycerophosphate (15-methyl-hexadecanoyl, iso-C17) in the cytosol. isoheptadecanoyl-CDPdiacylglycerolsn-glycerol-3-phosphate 3-phosphatidyltransferase (EC 2.7.8.5), encoded by HMPREF1539_RS00475.
- H2O + Phosphatidylglycerophosphate (15-methyl-hexadecanoyl, iso-C17) → Phosphatidylglycerol (15-methyl-hexadecanoyl, iso-C17) + phosphate in the cytosol. isoheptadecanoyl-Phosphatidylglycerophosphate phosphohydrolase (EC 3.1.3.27), encoded by HMPREF1539_RS09880.
- CDP-1,2-dioctadecanoylglycerol + L-serine → CMP + H+ + phosphatidylserine (dioctadecanoyl, n-C18:0) in the cytosol. Phosphatidylserine syntase (n-C18:0) (EC 2.7.8.8), encoded by HMPREF1539_RS04370.
- H+ + phosphatidylserine (dioctadecanoyl, n-C18:0) → CO2 + phosphatidylethanolamine (dioctadecanoyl, n-C18:0) in the cytosol. Phosphatidylserine decarboxylase (n-C18:0) (EC 4.1.1.65), encoded by HMPREF1539_RS07540.
- CTP + H+ + 1,2-didodecanoyl-sn-glycerol 3-phosphate → CDP-1,2-didodecanoylglycerol + Diphosphate in the cytosol. CDP-diacylglycerol synthetase (n-C12:0) (EC 2.7.7.41), encoded by HMPREF1539_RS02830 or HMPREF1539_RS02750.
- CDP-1,2-didodecanoylglycerol + L-serine → CMP + H+ + phosphatidylserine (didodecanoyl, n-C12:0) in the cytosol. Phosphatidylserine syntase (n-C12:0) (EC 2.7.8.8), encoded by HMPREF1539_RS04370.
- H+ + phosphatidylserine (didodecanoyl, n-C12:0) → CO2 + phosphatidylethanolamine (didodecanoyl, n-C12:0) in the cytosol. Phosphatidylserine decarboxylase (n-C12:0) (EC 4.1.1.65), encoded by HMPREF1539_RS07540.
- CTP + H+ + 1,2-ditetradecanoyl-sn-glycerol 3-phosphate → CDP-1,2-ditetradecanoylglycerol + Diphosphate in the cytosol. CDP-diacylglycerol synthetase (n-C14:0) (EC 2.7.7.41), encoded by HMPREF1539_RS02750 or HMPREF1539_RS02830.
- CDP-1,2-ditetradecanoylglycerol + L-serine → CMP + H+ + phosphatidylserine (ditetradecanoyl, n-C14:0) in the cytosol. Phosphatidylserine syntase (n-C14:0) (EC 2.7.8.8), encoded by HMPREF1539_RS04370.
- H+ + phosphatidylserine (ditetradecanoyl, n-C14:0) → CO2 + phosphatidylethanolamine (ditetradecanoyl, n-C14:0) in the cytosol. Phosphatidylserine decarboxylase (n-C14:0) (EC 4.1.1.65), encoded by HMPREF1539_RS07540.
- CTP + H+ + 1,2-ditetradec-7-enoyl-sn-glycerol 3-phosphate → CDP-1,2-ditetradec-7-enoylglycerol + Diphosphate in the cytosol. CDP-diacylglycerol synthetase (n-C14:1) (EC 2.7.7.41), encoded by HMPREF1539_RS02750 or HMPREF1539_RS02830.
- CDP-1,2-ditetradec-7-enoylglycerol + L-serine → CMP + H+ + phosphatidylserine (ditetradec-7-enoyl, n-C14:1) in the cytosol. Phosphatidylserine syntase (n-C14:1) (EC 2.7.8.8), encoded by HMPREF1539_RS04370.
- H+ + phosphatidylserine (ditetradec-7-enoyl, n-C14:1) → CO2 + phosphatidylethanolamine (ditetradec-7-enoyl, n-C14:1) in the cytosol. Phosphatidylserine decarboxylase (n-C14:1) (EC 4.1.1.65), encoded by HMPREF1539_RS07540.
- CTP + H+ + 1,2-dihexadecanoyl-sn-glycerol 3-phosphate → CDP-1,2-dihexadecanoylglycerol + Diphosphate in the cytosol. CDP-diacylglycerol synthetase (n-C16:0) (EC 2.7.7.41), encoded by HMPREF1539_RS02750 or HMPREF1539_RS02830.
- CDP-1,2-dihexadecanoylglycerol + L-serine → CMP + H+ + phosphatidylserine (dihexadecanoyl, n-C16:0) in the cytosol. Phosphatidylserine syntase (n-C16:0) (EC 2.7.8.8), encoded by HMPREF1539_RS04370.
- H+ + phosphatidylserine (dihexadecanoyl, n-C16:0) → CO2 + phosphatidylethanolamine (dihexadecanoyl, n-C16:0) in the cytosol. Phosphatidylserine decarboxylase (n-C16:0) (EC 4.1.1.65), encoded by HMPREF1539_RS07540.
- CTP + H+ + 1,2-dihexadec-9-enoyl-sn-glycerol 3-phosphate → CDP-1,2-dihexadec-9-enoylglycerol + Diphosphate in the cytosol. CDP-diacylglycerol synthetase (n-C16:1) (EC 2.7.7.41), encoded by HMPREF1539_RS02750 or HMPREF1539_RS02830.
- CDP-1,2-dihexadec-9-enoylglycerol + L-serine → CMP + H+ + phosphatidylserine (dihexadec-9-enoyl, n-C16:1) in the cytosol. Phosphatidylserine syntase (n-C16:1) (EC 2.7.8.8), encoded by HMPREF1539_RS04370.
- H+ + phosphatidylserine (dihexadec-9-enoyl, n-C16:1) → CO2 + phosphatidylethanolamine (dihexadec-9enoyl, n-C16:1) in the cytosol. Phosphatidylserine decarboxylase (n-C16:1) (EC 4.1.1.65), encoded by HMPREF1539_RS07540.
- CTP + H+ + 1,2-dioctadec-11-enoyl-sn-glycerol 3-phosphate → CDP-1,2-dioctadec-11-enoylglycerol + Diphosphate in the cytosol. CDP-diacylglycerol synthetase (n-C18:1) (EC 2.7.7.41), encoded by HMPREF1539_RS02750 or HMPREF1539_RS02830.
- CDP-1,2-dioctadec-11-enoylglycerol + L-serine → CMP + H+ + phosphatidylserine (dioctadec-11-enoyl, n-C18:1) in the cytosol. Phosphatidylserine syntase (n-C18:1) (EC 2.7.8.8), encoded by HMPREF1539_RS04370.
- H+ + phosphatidylserine (dioctadec-11-enoyl, n-C18:1) → CO2 + phosphatidylethanolamine (dioctadec-11-enoyl, n-C18:1) in the cytosol. Phosphatidylserine decarboxylase (n-C18:1) (EC 4.1.1.65), encoded by HMPREF1539_RS07540.
- CTP + H+ + 1,2-dianteisopentadecanoyl-sn-glycerol 3-phosphate (12-methyl-tetradecanoyl, anteiso-C15) → CDP-1,2-dianteisopentadecanoylglycerol (12-methyl-tetradecanoyl, anteiso-C15) + Diphosphate in the cytosol. anteisopentadecanoyl-phosphatidate cytidylyltransferase (EC 2.7.7.41), encoded by HMPREF1539_RS02830 or HMPREF1539_RS02750.
- CDP-1,2-dianteisopentadecanoylglycerol (12-methyl-tetradecanoyl, anteiso-C15) + L-serine → CMP + H+ + Phosphatidylserine (12-methyl-tetradecanoyl, anteiso-C15) in the cytosol. anteisopentadecanoyl-CDPdiacylglycerol-serine O-phosphatidyltransferase (EC 2.7.8.8), encoded by HMPREF1539_RS04370.
- H+ + Phosphatidylserine (12-methyl-tetradecanoyl, anteiso-C15) → CO2 + Phosphatidylethanolamine (12-methyl-tetradecanoyl, anteiso-C15) in the cytosol. anteisopentadecanoyl-phosphatidylserine decarboxylase (EC 4.1.1.65), encoded by HMPREF1539_RS07540.
- CTP + H+ + 1,2-dianteisoheptadecanoyl-sn-glycerol 3-phosphate (14-methyl-hexadecanoyl, anteiso-C17) → CDP-1,2-dianteisoheptadecanoylglycerol (14-methyl-hexadecanoyl, anteiso-C17) + Diphosphate in the cytosol. anteisoheptadecanoyl-phosphatidate cytidylyltransferase (EC 2.7.7.41), encoded by HMPREF1539_RS02830 or HMPREF1539_RS02750.
- CDP-1,2-dianteisoheptadecanoylglycerol (14-methyl-hexadecanoyl, anteiso-C17) + L-serine → CMP + H+ + Phosphatidylserine (14-methyl-hexadecanoyl, anteiso-C17) in the cytosol. anteisoheptadecanoyl-CDPdiacylglycerol-serine O-phosphatidyltransferase (EC 2.7.8.8), encoded by HMPREF1539_RS04370.
- H+ + Phosphatidylserine (14-methyl-hexadecanoyl, anteiso-C17) → CO2 + Phosphatidylethanolamine (14-methyl-hexadecanoyl, anteiso-C17) in the cytosol. anteisoheptadecanoyl-phosphatidylserine decarboxylase (EC 4.1.1.65), encoded by HMPREF1539_RS07540.
- CTP + H+ + 1,2-diisotetradecanoyl-sn-glycerol 3-phosphate (12-methyl-tridecanoyl, iso-C14) → CDP-1,2-diisotetradecanoylglycerol (12-methyl-tridecanoyl, iso-C14) + Diphosphate in the cytosol. isotetradecanoyl-phosphatidate cytidylyltransferase (EC 2.7.7.41), encoded by HMPREF1539_RS02830 or HMPREF1539_RS02750.
- CDP-1,2-diisotetradecanoylglycerol (12-methyl-tridecanoyl, iso-C14) + L-serine → CMP + H+ + Phosphatidylserine (12-methyl-tridecanoyl, iso-C14) in the cytosol. isotetradecanoyl-CDPdiacylglycerol-serine O-phosphatidyltransferase (EC 2.7.8.8), encoded by HMPREF1539_RS04370.
- H+ + Phosphatidylserine (12-methyl-tridecanoyl, iso-C14) → CO2 + Phosphatidylethanolamine (12-methyl-tridecanoyl, iso-C14) in the cytosol. isotetradecanoyl-phosphatidylserine decarboxylase (EC 4.1.1.65), encoded by HMPREF1539_RS07540.
- CTP + H+ + 1,2-diisopentadecanoyl-sn-glycerol 3-phosphate (13-methyl-tetradecanoyl, iso-C15) → CDP-1,2-diisopentadecanoylglycerol (13-methyl-tetradecanoyl, iso-C15) + Diphosphate in the cytosol. isopentadecanoyl-phosphatidate cytidylyltransferase (EC 2.7.7.41), encoded by HMPREF1539_RS02750 or HMPREF1539_RS02830.
- CDP-1,2-diisopentadecanoylglycerol (13-methyl-tetradecanoyl, iso-C15) + L-serine → CMP + H+ + Phosphatidylserine (13-methyl-tetradecanoyl, iso-C15) in the cytosol. isopentadecanoyl-CDPdiacylglycerol-serine O-phosphatidyltransferase (EC 2.7.8.8), encoded by HMPREF1539_RS04370.
- H+ + Phosphatidylserine (13-methyl-tetradecanoyl, iso-C15) → CO2 + Phosphatidylethanolamine (13-methyl-tetradecanoyl, iso-C15) in the cytosol. isopentadecanoyl-phosphatidylserine decarboxylase (EC 4.1.1.65), encoded by HMPREF1539_RS07540.
- CTP + H+ + 1,2-diisohexadecanoyl-sn-glycerol 3-phosphate (14-methyl-pentadecanoyl, iso-C16) → CDP-1,2-diisohexadecanoylglycerol (14-methyl-pentadecanoyl, iso-C16) + Diphosphate in the cytosol. isohexadecanoyl-phosphatidate cytidylyltransferase (EC 2.7.7.41), encoded by HMPREF1539_RS02830 or HMPREF1539_RS02750.
- CDP-1,2-diisohexadecanoylglycerol (14-methyl-pentadecanoyl, iso-C16) + L-serine → CMP + H+ + Phosphatidylserine (14-methyl-pentadecanoyl, iso-C16) in the cytosol. isohexadecanoyl-CDPdiacylglycerol-serine O-phosphatidyltransferase (EC 2.7.8.8), encoded by HMPREF1539_RS04370.
- H+ + Phosphatidylserine (14-methyl-pentadecanoyl, iso-C16) → CO2 + Phosphatidylethanolamine (14-methyl-pentadecanoyl, iso-C16) in the cytosol. isohexadecanoyl-phosphatidylserine decarboxylase (EC 4.1.1.65), encoded by HMPREF1539_RS07540.
- CTP + H+ + 1,2-diisoheptadecanoyl-sn-glycerol 3-phosphate (15-methyl-hexadecanoyl, iso-C17) → CDP-1,2-diisoheptadecanoylglycerol (15-methyl-hexadecanoyl, iso-C17) + Diphosphate in the cytosol. isoheptadecanoyl-phosphatidate cytidylyltransferase (EC 2.7.7.41), encoded by HMPREF1539_RS02830 or HMPREF1539_RS02750.
- CDP-1,2-diisoheptadecanoylglycerol (15-methyl-hexadecanoyl, iso-C17) + L-serine → CMP + H+ + Phosphatidylserine (15-methyl-hexadecanoyl, iso-C17) in the cytosol. isoheptadecanoyl-CDPdiacylglycerol-serine O-phosphatidyltransferase (EC 2.7.8.8), encoded by HMPREF1539_RS04370.
- H+ + Phosphatidylserine (15-methyl-hexadecanoyl, iso-C17) → CO2 + Phosphatidylethanolamine (15-methyl-hexadecanoyl, iso-C17) in the cytosol. isoheptadecanoyl-phosphatidylserine decarboxylase (EC 4.1.1.65), encoded by HMPREF1539_RS07540.
- sn-Glycero-3-phosphocholine + H2O → Choline + Glycerol 3-phosphate + H+ in the cytosol. Glycerophosphodiester Phosphodiesterase (Glycerophosphocholine) (EC 3.1.4.2, 3.1.4.46), encoded by HMPREF1539_RS10055 or HMPREF1539_RS09770.
- sn-Glycero-3-phosphoethanolamine + H2O → Ethanolamine + Glycerol 3-phosphate + H+ in the cytosol. Glycerophosphodiester phosphodiesterase (Glycerophosphoethanolamine) (EC 3.1.4.46), encoded by HMPREF1539_RS10055 or HMPREF1539_RS09770.
- Glycerophosphoserine + H2O → Glycerol 3-phosphate + H+ + L-serine in the cytosol. Glycerophosphodiester phosphodiesterase (Glycerophosphoserine) (EC 3.1.4.46), encoded by HMPREF1539_RS09770 or HMPREF1539_RS10055.
- Glycerophosphoglycerol + H2O → Glycerol 3-phosphate + Glycerol + H+ in the cytosol. Glycerophosphodiester phosphodiesterase (Glycerophosphoglycerol) (EC 3.1.4.46), encoded by HMPREF1539_RS10055 or HMPREF1539_RS09770.
- Acetoacetyl-ACP + CO2 + CoA → Acetyl-CoA + H+ + Malonyl-[acyl-carrier protein] in the cytosol. Malonyl-ACP synthase, encoded by HMPREF1539_RS08495.

Genes: HMPREF1539_RS02830, HMPREF1539_RS02750, HMPREF1539_RS08485, HMPREF1539_RS03730, HMPREF1539_RS04995, HMPREF1539_RS04800, HMPREF1539_RS10290, HMPREF1539_RS10055, HMPREF1539_RS09770, HMPREF1539_RS08495, HMPREF1539_RS09880, HMPREF1539_RS00475, HMPREF1539_RS07540, HMPREF1539_RS04370